Gut microbiome atlas model msp_0827: Exchange and demand reactions
Organism: unclassified Odoribacteraceae (metagenomic species pangenome msp_0827)
131 reactions.

Boundary reactions, boundary, both ways: Cl-; Cu2+; Mg; Ca2+; H2O; H2; Fe2+; fe3; L-Alanine; L-Arginine; L-Asparagine; L-Aspartate; L-Cysteine; L-Glutamate; L-Glutamine; L-Histidine; L-Isoleucine; L-Leucine; L-Lysine; L-Methionine; L-Phenylalanine; L-Threonine; L-Tryptophan; L-Tyrosine; L-Valine; Glycine; L-Proline; Mn2+; Co2+; Folate; H+; Zn2+; L-Serine.
Boundary reactions, boundary, enters the system: Sulfate; Phosphate; D-Glucose; Adenosine; AMP; Deoxyadenosine; D-Ribose; Heme; HYXN; Inosine; LACT; L-Arabinose; Maltose; Niacin; Pyridoxal; Riboflavin; Sucrose; Uracil; Uridine; PAN; D-Fructose; D-Mannose; beta D-Galactose; Starch; Melibiose.
Boundary reactions, boundary, closed by default: NH3; Nitrite; O2; Amylotriose; BIOT; Cytidine; Cytosine; D-Alanine; Deoxyguanosine; Deoxyinosine; Deoxyuridine; D-Serine; GLUM; Glycerol; GSH; Guanine; Homocysteine; L-Inositol; Ornithine; PPi; XAN; 5'-Deoxyadenosine; Calomide; Carnosine; Cys-Gly; Glycolaldehyde; Maltohexaose; Methanol; N-Acetyl-D-glucosamine; PM; Putrescine; Sorbitol; Spermidine; Taurine; Thiamin; Oxidized glutathione; Adenine; Nicotinamide; 4-Hydroxybenzoate; D-Glutamate; N-Acetyl-D-mannosamine; Siroheme; Selenate; Menaquinone 7; 2-Demethylmenaquinone 8; Menaquinone 8; Ubiquinone-8; ABEE; Neu5Ac; Nicotinamide ribonucleotide; Cholesterol; L-Fucose; Arabinan; Amylose; Melitose; H2O2; Sulfite.
Boundary reactions, boundary, leaves the system: Biomass; Butyrate; D-Lactate; Formate; Propionate; CO2; Acetate; Succinate; H2S; Acetaldehyde; Choline; Acetoacetate; Formaldehyde; Fumarate; indol; Isovaleric acid.